Fusobacterium polymorphum KCOM 1275

Carbohydrate-active enzymes of this genome, by CAZy family (locus or protein name [GenBank protein]).
Taxonomy ID: 76857
Lineage: cellular organisms; Bacteria; Fusobacteriati; Fusobacteriota; Fusobacteriia; Fusobacteriales; Fusobacteriaceae; Fusobacterium
Glycoside Hydrolases (GH) in 7 proteins; GlycosylTransferases (GT) in 28 proteins; Carbohydrate Esterases (CE) in 3 proteins; Carbohydrate-Binding Modules (CBM) in 3 proteins

GH23 (1): CBG61_07295 [ASG29718.1]
GH32 (1): CBG61_00760 [ASG27611.1]
GH73 (1): CBG61_10475 [ASG29770.1]
GH77 (1): CBG61_02820 (MalQ) [ASG27978.1]
GH191 (1): CBG61_04785 [ASG29691.1]
GT1 (1): CBG61_10690 [ASG29305.1]
GT2 (5): CBG61_10700 [ASG29775.1]; CBG61_09965 (fragment) [ASG29178.1]; CBG61_00710 [ASG27601.1]; CBG61_04560 [ASG28269.1]; CBG61_01515 [ASG27743.1]
GT4 (4): CBG61_09925 (fragment) [ASG29170.1]; CBG61_09900 [ASG29166.1]; CBG61_00735 [ASG27606.1]; CBG61_00730 [ASG27605.1]
GT4+CE4 (1): CBG61_00195 [ASG27514.1]
GT5 (1): CBG61_02845 [ASG27983.1]
GT9 (5): CBG61_04555 [ASG29686.1]; CBG61_04540 [ASG28266.1]; CBG61_02150 [ASG27860.1]; CBG61_00705 [ASG27600.1]; CBG61_04550 [ASG28268.1]
GT19 (1): CBG61_04315 (LpxB) [ASG28231.1]
GT28 (1): CBG61_06230 (MurG) [ASG28562.1]
GT30 (1): CBG61_10360 [ASG29248.1]
GT35 (1): CBG61_02825 [ASG27979.1]
GT51 (2): CBG61_04405 (PbpC) [ASG29681.1]; CBG61_04630 [ASG28282.1]
GT101 (1): CBG61_00700 [ASG27599.1]
GT104 (1): CBG61_03570 [ASG28104.1]
GT119 (2): CBG61_01920 [ASG27817.1]; CBG61_08290 [ASG28899.1]
GT121 (1): CBG61_00740 [ASG27607.1]
CE9 (1): CBG61_01335 (NagA) [ASG27711.1]
CE11 (1): CBG61_04335 (LpxC) [ASG28235.1]
CBM48+GH13 (2): CBG61_03110 [ASG28028.1]; CBG61_02830 [ASG27980.1]
CBM50+CBM50 (1): CBG61_04900 [ASG28329.1]